Path2Models BMID000000142304: Glyoxylate and dicarboxylate metabolism
Organism: Thielavia terrestris (strain ATCC 38088 / NRRL 8126)
17 reactions and 29 genes.
The model assigns no subsystems; reactions are grouped by the KEGG pathway of their KEGG reaction, so a group may be only a fragment of its pathway. Arrows are two-way because the pipeline did not curate directions.

1. isocitrate hydro-lyase (cis-aconitate-forming), EC 4.2.1.3
   H2O + cis-aconitate(3-) ⇌ isocitrate(3-)  (intracellular)
   Genes: THITE_2108862 or THITE_2155001

2. isocitrate glyoxylate-lyase (succinate-forming), EC 4.1.3.1
   isocitrate(3-) ⇌ succinate(2-) + glyoxylate  (intracellular)
   Genes: THITE_2108794 or THITE_2111311

3. L-Serine:glyoxylate aminotransferase, EC 2.6.1.45
   L-serine + glyoxylate ⇌ glycine + 3-hydroxypyruvate  (intracellular)
   Genes: THITE_2123604 or THITE_2111027 or THITE_2117287

4. 5,10-Methylenetetrahydrofolate:glycine hydroxymethyltransferase, EC 2.1.2.1
   (6R)-5,10-methylenetetrahydrofolate + H2O + glycine ⇌ L-serine + (6S)-5,6,7,8-tetrahydrofolate  (intracellular)
   Genes: THITE_2111027 or THITE_2117287 or THITE_2113061

5. 10-Formyltetrahydrofolate amidohydrolase, EC 3.5.1.10
   H2O + 10-formyltetrahydrofolate(2-) ⇌ H(+) + formate + (6S)-5,6,7,8-tetrahydrofolate  (intracellular)
   Genes: THITE_2111163

6. Formamide amidohydrolase, EC 3.5.1.49
   formamide + H2O ⇌ NH4(+) + formate  (intracellular)
   Genes: THITE_2129545

7. L-Glutamate:ammonia ligase (ADP-forming), EC 6.3.1.2
   H(+) + L-glutamine zwitterion + ADP + phosphate ⇌ NH4(+) + ATP + L-glutamate  (intracellular)
   Genes: THITE_2111259 or THITE_2170008 or THITE_66942

8. Glycine:2-oxoglutarate aminotransferase, EC 2.6.1.4, 2.6.1.44
   2-oxoglutarate + glycine ⇌ glyoxylate + L-glutamate  (intracellular)
   Genes: THITE_2123604

9. acetyl-CoA:glyoxylate C-acetyltransferase (thioester-hydrolysing, carboxymethyl-forming), EC 2.3.3.9, 4.1.3.2
   H2O + acetyl-CoA(4-) + glyoxylate ⇌ H(+) + CoA + (S)-malate  (intracellular)
   Genes: THITE_2111691

10. (S)-malate:NAD+ oxidoreductase, EC 1.1.1.299, 1.1.1.37, 1.1.1.38
   H(+) + NADH(2-) + oxaloacetate ⇌ NAD(+) + (S)-malate  (intracellular)
   Genes: THITE_2120059 or THITE_66001

11. glycine synthase, EC 1.4.4.2, 1.8.1.4, 2.1.2.10
   glycine + (6S)-5,6,7,8-tetrahydrofolate + NAD(+) ⇌ NADH(2-) + CO(2) + NH4(+) + (6R)-5,10-methylenetetrahydrofolate  (intracellular)
   Genes: THITE_2107732 or THITE_2113061

12. citrate hydro-lyase (cis-aconitate-forming), EC 4.2.1.3, 4.2.1.4
   H2O + cis-aconitate(3-) ⇌ citrate  (intracellular)
   Genes: THITE_2108862 or THITE_2155001

13. acetyl-CoA:oxaloacetate C-acetyltransferase (thioester-hydrolysing), EC 2.3.3.1, 2.3.3.3, 4.1.3.7
   H2O + acetyl-CoA(4-) + oxaloacetate ⇌ H(+) + CoA + citrate  (intracellular)
   Genes: THITE_2111261 or THITE_2124456 or THITE_2124551 or THITE_2124555

14. Acetyl-CoA:acetyl-CoA C-acetyltransferase, EC 2.3.1.16, 2.3.1.9
   CoA + acetoacetyl-CoA(4-) ⇌ 2 acetyl-CoA(4-)  (intracellular)
   Genes: THITE_2115011 or THITE_2156279

15. ATP:(R)-glycerate 3-phosphotransferase, EC 2.7.1.31
   H(+) + 3-phospho-D-glycerate + ADP ⇌ D-glycerate + ATP  (intracellular)
   Genes: THITE_2122738

16. D-Ribulose 1,5-bisphosphate oxygenase, EC 4.1.1.-, 4.1.1.39
   2 H(+) + 3-phospho-D-glycerate + 2-phosphonatoglycolate(3-) ⇌ D-ribulose 1,5-bisphosphate(4-) + dioxygen  (intracellular)
   Genes: THITE_2070860 or THITE_2107182 or THITE_2113973 or THITE_2116271

17. hydrogen-peroxide:hydrogen-peroxide oxidoreductase, EC 1.11.1.21, 1.11.1.6
   2 H2O + dioxygen ⇌ 2 hydrogen peroxide  (intracellular)
   Genes: cat1 [THITE_42931]